L-leucine biosynthesis in Sulfobacillus harzensis

Class: Amino-acid biosynthesis. Proteins placed by automatic annotation (unreviewed entries).

Sub-pathway: L-leucine from 3-methyl-2-oxobutanoate
Step 2 of 4: 3-isopropylmalate dehydratase (EC 4.2.1.33). Genes: leuD (HIJ39_04975, A0A7Y0Q1Q6), leuC (HIJ39_04970, A0A7Y0Q2A1)
  (2R,3S)-3-isopropylmalate = (2S)-2-isopropylmalate [RHEA:32287]
Step 3 of 4: 3-isopropylmalate dehydrogenase (EC 1.1.1.85). Genes: leuB (HIJ39_04945, A0A7Y0L2T8)
  (2R,3S)-3-isopropylmalate + NAD(+) = 4-methyl-2-oxopentanoate + CO2 + NADH [RHEA:32271]
Step 4 of 4: branched-chain-amino-acid transaminase (EC 2.6.1.42). Genes: ilvE (HIJ39_01900, A0A7Y0L0L3)
  L-leucine + 2-oxoglutarate = 4-methyl-2-oxopentanoate + L-glutamate [RHEA:18321]
  L-isoleucine + 2-oxoglutarate = (S)-3-methyl-2-oxopentanoate + L-glutamate [RHEA:24801]
  L-valine + 2-oxoglutarate = 3-methyl-2-oxobutanoate + L-glutamate [RHEA:24813]
Step 4 of 4: branched-chain-amino-acid transaminase (EC 2.6.1.42). Genes: ilvE (HIJ39_04935, A0A7Y0L4F6)
  L-isoleucine + 2-oxoglutarate = (S)-3-methyl-2-oxopentanoate + L-glutamate [RHEA:24801]
  L-valine + 2-oxoglutarate = 3-methyl-2-oxobutanoate + L-glutamate [RHEA:24813]
  L-leucine + 2-oxoglutarate = 4-methyl-2-oxopentanoate + L-glutamate [RHEA:18321]
